Quorum sensing - Treponema pallidum subsp. pallidum Nichols
KEGG pathway tpw02024
Organism: Treponema pallidum subsp. pallidum Nichols (Prokaryotes > Bacteria > Spirochaetota > Treponema)
Derived from the reference map by orthology, which does not show that the pathway is active here.
Only part of this genome's gene assignments is listed here.
Class: Cellular Processes > Cellular community - prokaryotes

## Genes
- fadD1 (TPANIC_0145): long-chain-fatty-acid---CoA ligase [K01897; EC 6.2.1.3]
- oppA (TPANIC_0585): peptide/nickel transport system substrate-binding protein [K02035]
- secA (TPANIC_0379): preprotein translocase subunit SecA [K03070; EC 7.4.2.8]
- secE (TPANIC_0235): preprotein translocase subunit SecE [K03073]
- secY (TPANIC_0208): preprotein translocase subunit SecY [K03076]
- ffh (TPANIC_0416): signal recognition particle subunit SRP54 [K03106; EC 3.6.5.4]
- ftsY (TPANIC_0578): fused signal recognition particle receptor [K03110]
- yajC (TPANIC_0409a): preprotein translocase subunit YajC [K03210]
- oxaA (TPANIC_0949): YidC/Oxa1 family membrane protein insertase [K03217]
